Organism: Coffea canephora
Source: MapMan bin assignment (PLAZA 5.0)

Genes assigned to this bin (1):
- Cc10_g10120

MapMan bin: RNA processing > RNA modification > methylthiolation > tRNA methylthiotransferase
Identifier: 16.5.6.1
Parent bin: RNA processing > RNA modification > methylthiolation
